# Phytohormone action > jasmonic acid > biosynthesis > oxophytodienoate export protein (JASSY)

Organism: Solanum lycopersicum
Source: MapMan bin assignment (MapMan store resource 539)

Genes assigned to this bin (1):
- LOC101249752 (uncharacterized LOC101249752)

Identifier: 11.7.1.5
Parent bin: Phytohormone action > jasmonic acid > biosynthesis
